Fructose and mannose metabolism in Paraburkholderia fungorum
Subsystem of Paraburkholderia_fungorum_MAG_05_testmultiplegenomes (TheMEMOLab/SalmonMicrobialGenomeAtlas_SMGA), a genome-scale metabolic model of Paraburkholderia fungorum. It holds 9 reactions and 11 genes.
The model file names no subsystems; reactions are grouped by the subsystem or pathway that their identifiers have in BiGG, VMH, KEGG or MetaCyc, so a group may be only a fragment of its pathway.

1. D Glucitol NAD plus 2 oxidoreductase (R_rxn00634), EC 1.1.1.124, 1.1.1.138, 1.1.1.14
   NAD+ + D-Sorbitol <=> H+ + NADH + D-Fructose  (cytosol)
   Genes: Paraburkholderia_fungorum_MAG_05__testmultiplegenomes.RAST.CDS.5665

2. D mannose aldose ketose isomerase (R_rxn00636), EC 5.3.1.7
   D-Mannose <=> D-Fructose  (cytosol)
   Genes: Paraburkholderia_fungorum_MAG_05__testmultiplegenomes.RAST.CDS.4545

3. D mannose 6 phosphate 1 6 phosphomutase (R_rxn01329), EC 5.4.2.8
   D-Mannose 6-phosphate <=> D-Mannose 1-phosphate  (cytosol)
   Genes: Paraburkholderia_fungorum_MAG_05__testmultiplegenomes.RAST.CDS.1804

4. GDP mannose mannophosphohydrolase (R_rxn00639), EC 3.6.1.-, 3.6.1.21
   H2O + GDP-D-mannose <=> 2 H+ + GMP + D-Mannose 1-phosphate  (cytosol)
   Genes: Paraburkholderia_fungorum_MAG_05__testmultiplegenomes.RAST.CDS.6150

5. GDP D mannose 1 phosphate guanylyltransferase (R_rxn00640), EC 2.7.7.22
   GDP + D-Mannose 1-phosphate => Phosphate + GDP-D-mannose  (cytosol)
   Genes: Paraburkholderia_fungorum_MAG_05__testmultiplegenomes.RAST.CDS.8925 or Paraburkholderia_fungorum_MAG_05__testmultiplegenomes.RAST.CDS.2883 or Paraburkholderia_fungorum_MAG_05__testmultiplegenomes.RAST.CDS.6334

6. GDP mannose 4 6 hydro lyase GDP 4 dehydro 6 deoxy D mannose forming (R_rxn00642), EC 4.2.1.47
   GDP-D-mannose => H2O + GDP-4-dehydro-6-deoxy-D-mannose  (cytosol)
   Genes: Paraburkholderia_fungorum_MAG_05__testmultiplegenomes.RAST.CDS.2887 or Paraburkholderia_fungorum_MAG_05__testmultiplegenomes.RAST.CDS.8912

7. GDP L fucose NADP plus 4 oxidoreductase 3 5 epimerizing (R_rxn03962), EC 1.1.1.271
   NADP+ + GDP-L-fucose <=> H+ + NADPH + GDP-4-dehydro-6-deoxy-D-mannose  (cytosol)
   Genes: Paraburkholderia_fungorum_MAG_05__testmultiplegenomes.RAST.CDS.2888

8. GTP alpha D mannose 1 phosphate guanylyltransferase (R_rxn00641), EC 2.7.7.13
   GTP + D-Mannose 1-phosphate => Diphosphate + GDP-D-mannose  (cytosol)
   Genes: Paraburkholderia_fungorum_MAG_05__testmultiplegenomes.RAST.CDS.8925 or Paraburkholderia_fungorum_MAG_05__testmultiplegenomes.RAST.CDS.2883 or Paraburkholderia_fungorum_MAG_05__testmultiplegenomes.RAST.CDS.6334

9. D Fructose 1 phosphate D glyceraldehyde 3 phosphate lyase (R_rxn01870), EC 4.1.2.13
   D-Fructose 1-phosphate <=> Dihydroxyacetone phosphate + D-Glyceraldehyde  (cytosol)
   Genes: Paraburkholderia_fungorum_MAG_05__testmultiplegenomes.RAST.CDS.3271